Organism: Asparagus officinalis
Source: MapMan bin assignment (PLAZA 5.0)

Genes assigned to this bin (1):
- evm.TU.AsparagusV1_08.3388.V1.1

MapMan bin: Chromatin organisation > nucleosome remodeling > SWR1 chromatin remodeling complex > component SWC6
Identifier: 12.4.4.3
Parent bin: Chromatin organisation > nucleosome remodeling > SWR1 chromatin remodeling complex
